Organism: Mus musculus (translated from human by orthology)

Regulation collected from pathway and interaction resources:
1. E2f4 (Transcription factor E2F4) regulates transcription of [this gene product] [HTRIdb; PMID 17531812]

Target: Zfp26
Identifier: E0CYR0